Glycolysis / Gluconeogenesis - Dolichospermum flos-aquae
KEGG pathway dfs00010
Organism: Dolichospermum flos-aquae (Prokaryotes > Bacteria > Cyanobacteriota > Dolichospermum)
Derived from the reference map by orthology, which does not show that the pathway is active here.
Class: Metabolism > Carbohydrate metabolism

Glycolysis is the process of converting glucose into pyruvate and generating small amounts of ATP (energy) and NADH (reducing power). It is a central pathway that produces important precursor metabolites: six-carbon compounds of glucose-6P and fructose-6P and three-carbon compounds of glycerone-P, glyceraldehyde-3P, glycerate-3P, phosphoenolpyruvate, and pyruvate. Acetyl-CoA, another important precursor metabolite, is produced by oxidative decarboxylation of pyruvate. When the enzyme genes of this pathway are examined in completely sequenced genomes, the reaction steps of three-carbon compounds from glycerone-P to pyruvate form a conserved core module, which is found in almost all organisms and which sometimes contains operon structures in bacterial genomes. Gluconeogenesis is a synthesis pathway of glucose from noncarbohydrate precursors. It is essentially a reversal of glycolysis with minor variations of alternative paths.

[Glycolysis (Embden-Meyerhof pathway), glucose => pyruvate (module M00001, complete in this genome)]
Step 1: alpha-D-Glucose => alpha-D-Glucose 6-phosphate. ATP + alpha-D-Glucose <=> ADP + alpha-D-Glucose 6-phosphate (R01786, EC 2.7.1.2). Catalysed by glucokinase: HGD76_14655; glucokinase: HGD76_09100, HGD76_14985.
Step 2: alpha-D-Glucose 6-phosphate <=> D-Fructose 6-phosphate (R13199, EC 5.3.1.9). Catalysed by glucose-6-phosphate isomerase: HGD76_04445.
Step 3: D-Fructose 6-phosphate => D-Fructose 1,6-bisphosphate. ATP + D-Fructose 6-phosphate <=> ADP + D-Fructose 1,6-bisphosphate (R00756, EC 2.7.1.11). Catalysed by ATP-dependent phosphofructokinase / diphosphate-dependent phosphofructokinase: HGD76_13380.
Step 4: D-Fructose 1,6-bisphosphate <=> Glycerone phosphate + D-Glyceraldehyde 3-phosphate (R01068, EC 4.1.2.13). Catalysed by fructose-bisphosphate aldolase, class II: fba (HGD76_08800).
Step 5: Glycerone phosphate <=> D-Glyceraldehyde 3-phosphate. D-Glyceraldehyde 3-phosphate <=> Glycerone phosphate (R01015, EC 5.3.1.1). Catalysed by triosephosphate isomerase (TIM): HGD76_20805.
Step 6: D-Glyceraldehyde 3-phosphate <=> 3-Phospho-D-glyceroyl phosphate. D-Glyceraldehyde 3-phosphate + Orthophosphate + NAD+ <=> 3-Phospho-D-glyceroyl phosphate + NADH + H+ (R01061, EC 1.2.1.12, 1.2.1.59). Catalysed by glyceraldehyde 3-phosphate dehydrogenase (phosphorylating): gap (HGD76_22720); glyceraldehyde-3-phosphate dehydrogenase (NAD(P)+) (phosphorylating): HGD76_19170. Alternatively: D-Glyceraldehyde 3-phosphate + Orthophosphate + NADP+ <=> 3-Phospho-D-glyceroyl phosphate + NADPH + H+ (R01063, EC 1.2.1.59). Catalysed by glyceraldehyde-3-phosphate dehydrogenase (NAD(P)+) (phosphorylating): HGD76_19170.
Step 7: 3-Phospho-D-glyceroyl phosphate <=> 3-Phospho-D-glycerate. ATP + 3-Phospho-D-glycerate <=> ADP + 3-Phospho-D-glyceroyl phosphate (R01512, EC 2.7.2.3). Catalysed by phosphoglycerate kinase: HGD76_18460.
Step 8: 3-Phospho-D-glycerate <=> 2-Phospho-D-glycerate. 2-Phospho-D-glycerate <=> 3-Phospho-D-glycerate (R01518, EC 5.4.2.12). Catalysed by 2,3-bisphosphoglycerate-independent phosphoglycerate mutase: HGD76_06850.
Step 9: 2-Phospho-D-glycerate <=> Phosphoenolpyruvate. 2-Phospho-D-glycerate <=> Phosphoenolpyruvate + H2O (R00658, EC 4.2.1.11). Catalysed by enolase 1/2/3: eno (HGD76_16220).
Step 10: Phosphoenolpyruvate => Pyruvate. ATP + Pyruvate <=> ADP + Phosphoenolpyruvate (R00200, EC 2.7.1.40). Catalysed by pyruvate kinase: pyk (HGD76_05265), HGD76_13355, pyk (HGD76_22725).

[Pyruvate oxidation, pyruvate => acetyl-CoA (module M00307, complete in this genome)]
Step 1: Pyruvate + Thiamin diphosphate => 2-(alpha-Hydroxyethyl)thiamine diphosphate. Pyruvate + Thiamin diphosphate <=> 2-(alpha-Hydroxyethyl)thiamine diphosphate + CO2 (R00014, EC 1.2.4.1). Catalysed by pyruvate dehydrogenase E1 component subunit alpha: pdhA (HGD76_16795); pyruvate dehydrogenase E1 component subunit beta: HGD76_18795.
Step 2: 2-(alpha-Hydroxyethyl)thiamine diphosphate + Enzyme N6-(lipoyl)lysine <=> [Dihydrolipoyllysine-residue acetyltransferase] S-acetyldihydrolipoyllysine + Thiamin diphosphate (R03270, EC 1.2.4.1). Catalysed by pyruvate dehydrogenase E1 component subunit alpha: pdhA; pyruvate dehydrogenase E1 component subunit beta: HGD76_18795.
Step 3: [Dihydrolipoyllysine-residue acetyltransferase] S-acetyldihydrolipoyllysine <=> Acetyl-CoA + Enzyme N6-(dihydrolipoyl)lysine. Acetyl-CoA + Enzyme N6-(dihydrolipoyl)lysine <=> CoA + [Dihydrolipoyllysine-residue acetyltransferase] S-acetyldihydrolipoyllysine (R02569, EC 2.3.1.12). Catalysed by pyruvate dehydrogenase E2 component (dihydrolipoyllysine-residue acetyltransferase): HGD76_21620.
* Alternative to steps 1-3: Pyruvate => Acetyl-CoA. Pyruvate + CoA + NAD+ <=> Acetyl-CoA + CO2 + NADH + H+ (R00209, EC 1.2.1.104). Catalysed by pyruvate dehydrogenase E1 component subunit alpha: pdhA; pyruvate dehydrogenase E1 component subunit beta: HGD76_18795; dihydrolipoyl dehydrogenase: lpdA (HGD76_08140); pyruvate dehydrogenase E2 component (dihydrolipoyllysine-residue acetyltransferase): HGD76_21620. Alternatively: 2 Reduced ferredoxin + Acetyl-CoA + CO2 + 2 H+ <=> 2 Oxidized ferredoxin + Pyruvate + CoA (R01196, EC 1.2.7.1). Catalysed by pyruvate-ferredoxin/flavodoxin oxidoreductase: nifJ (HGD76_13395), nifJ (HGD76_17935). Alternatively: Pyruvate + CoA + Oxidized flavodoxin <=> Acetyl-CoA + CO2 + Reduced flavodoxin (R10866, EC 1.2.8.1). Catalysed by pyruvate-ferredoxin/flavodoxin oxidoreductase: nifJ.
Step 4: Enzyme N6-(dihydrolipoyl)lysine <=> Enzyme N6-(lipoyl)lysine. Enzyme N6-(dihydrolipoyl)lysine + NAD+ <=> Enzyme N6-(lipoyl)lysine + NADH + H+ (R07618, EC 1.8.1.4). Catalysed by dihydrolipoyl dehydrogenase: lpdA.

[Further reactions]
* D-Fructose 1,6-bisphosphate => D-Fructose 6-phosphate. D-Fructose 1,6-bisphosphate + H2O <=> D-Fructose 6-phosphate + Orthophosphate (R00762, EC 3.1.3.11). Catalysed by fructose-1,6-bisphosphatase I: fbp (HGD76_09805); fructose-1,6-bisphosphatase II / sedoheptulose-1,7-bisphosphatase: glpX (HGD76_22780).
* beta-D-Glucose => beta-D-Glucose 6-phosphate. ATP + beta-D-Glucose <=> ADP + beta-D-Glucose 6-phosphate (R01600, EC 2.7.1.2). Catalysed by glucokinase: HGD76_14655; glucokinase: HGD76_09100, HGD76_14985.
* alpha-D-Glucose 6-phosphate <=> beta-D-Glucose 6-phosphate (R02739, EC 5.3.1.9). Catalysed by glucose-6-phosphate isomerase: HGD76_04445.
* alpha-D-Glucose 6-phosphate <=> beta-D-Fructose 6-phosphate (R02740, EC 5.3.1.9). Catalysed by glucose-6-phosphate isomerase: HGD76_04445.
* D-Fructose 6-phosphate <=> D-Fructose 1,6-bisphosphate. Diphosphate + D-Fructose 6-phosphate <=> Orthophosphate + D-Fructose 1,6-bisphosphate (R00764, EC 2.7.1.90). Catalysed by ATP-dependent phosphofructokinase / diphosphate-dependent phosphofructokinase: HGD76_13380.
* Pyruvate <=> Phosphoenolpyruvate. ATP + Pyruvate + H2O <=> AMP + Phosphoenolpyruvate + Orthophosphate (R00199, EC 2.7.9.2). Catalysed by pyruvate, water dikinase: ppsA (HGD76_13345), HGD76_18740, HGD76_23075.
* Acetate => Acetyl-CoA. ATP + Acetate + CoA <=> AMP + Diphosphate + Acetyl-CoA (R00235, EC 6.2.1.1). Catalysed by acetyl-CoA synthetase: acs (HGD76_15400).
* Acetaldehyde <=> Acetate. Acetaldehyde + NAD+ + H2O <=> Acetate + NADH + H+ (R00710, EC 1.2.1.3). Catalysed by aldehyde dehydrogenase (NAD+): HGD76_22405.
* Ethanol <=> Acetaldehyde. Ethanol + NAD+ <=> Acetaldehyde + NADH + H+ (R00754, EC 1.1.1.1). Catalysed by S-(hydroxymethyl)glutathione dehydrogenase / alcohol dehydrogenase: HGD76_12720.

[Compounds on the reference map, across all species]
Pyruvate; Acetyl-CoA; D-Glucose; Acetate; Oxaloacetate; Thiamin diphosphate; Phosphoenolpyruvate; Acetaldehyde; D-Fructose 6-phosphate; D-Glucose 1-phosphate; Glycerone phosphate; D-Glyceraldehyde 3-phosphate; (S)-Lactate; 3-Phospho-D-glycerate; beta-D-Glucose; 3-Phospho-D-glyceroyl phosphate; alpha-D-Glucose; D-Fructose 1,6-bisphosphate; Ethanol; 2-Phospho-D-glycerate; alpha-D-Glucose 6-phosphate; 2,3-Bisphospho-D-glycerate; beta-D-Glucose 6-phosphate; Salicin; 2-(alpha-Hydroxyethyl)thiamine diphosphate; Arbutin; Arbutin 6-phosphate; Salicin 6-phosphate; Enzyme N6-(lipoyl)lysine; Enzyme N6-(dihydrolipoyl)lysine; [Dihydrolipoyllysine-residue acetyltransferase] S-acetyldihydrolipoyllysine

[Modules complete in this genome]
* Glycolysis, core module involving three-carbon compounds (M00002)
* Glycolysis (Embden-Meyerhof pathway), glucose => pyruvate (M00001)
* Pyruvate oxidation, pyruvate => acetyl-CoA (M00307)

[Related pathways]
* Citrate cycle (TCA cycle); Pentose phosphate pathway; Starch and sucrose metabolism; Pyruvate metabolism; Propanoate metabolism; Carbon fixation in photosynthetic organisms
